One subsystem of AGORA2 Bacillus amyloliquefaciens subsp amyloliquefaciens DC 12, a genome-scale metabolic model of Bacillus amyloliquefaciens subsp amyloliquefaciens DC 12, version 2.01: 3 reactions and 5 genes.

1. Hydroxymethylglutaryl CoA synthase, EC 2.3.3.10
   CoA + H+ + Hydroxymethylglutaryl-CoA ⇌ Acetoacetyl-CoA + Acetyl-CoA + H2O  (cytosol)
   Genes: g.207940.CDS.1377 or g.207940.CDS.1105

2. Isopentenyl-Diphosphate D-Isomerase, EC 5.3.3.2
   Isopentenyl diphosphate ⇌ Dimethylallyl diphosphate  (cytosol)
   Genes: g.207940.CDS.1452

3. Mevalonate Kinase (ATP) Cytosol
   ATP + (R)-mevalonate → (R)-5-phosphonatomevalonate(3-) + ADP + H+  (cytosol)
   Genes: g.207940.CDS.2553 or g.207940.CDS.3753

Subsystem: Squalene and cholesterol synthesis